Thymidylate biosynthesis in Thiocystis violascens DSM 198

Genome GCF_000227745.2 (Gammaproteobacteria); 4 of 7 orthologous groups present.

- Dcd, dCTP deaminase (COG0717; EC 3.5.4.13): THIVI_RS14745 (WP_014779335.1, 187 aa)
  dCTP + H2O + H(+) = dUTP + NH4(+)
- Dut, dUTP pyrophosphatase (dUTPase) (COG0756; EC 3.6.1.23): THIVI_RS13200 (WP_014779069.1, 152 aa)
  dUTP + H2O = dUMP + diphosphate + H(+)
- ThyA, Thymidylate synthase (COG0207; EC 2.1.1.45): THIVI_RS20925 (WP_014780517.1, 279 aa)
  dUMP + (6R)-5,10-methylene-5,6,7,8-tetrahydrofolate = 7,8-dihydrofolate + dTMP
- Tmk, Thymidylate kinase (COG0125; EC 2.7.4.9): THIVI_RS00135 (WP_014776624.1, 223 aa)
  dTMP + ATP = dTDP + ADP
Not found in this genome: NrdD (COG1328), Dut2 (COG4508), ThyX (COG1351)
